Organism: Physcomitrium patens
Source: MapMan bin assignment (PLAZA 5.0)

Genes assigned to this bin (2):
- LOC112282360 (nuclear cap-binding protein subunit 1)
- LOC112283850 (nuclear cap-binding protein subunit 1)

MapMan bin: RNA processing > RNA 5'-end capping > CBP80-CBP20 mRNA Cap-Binding complex (CBC) > component CBP80
Identifier: 16.1.3.1
Parent bin: RNA processing > RNA 5'-end capping > CBP80-CBP20 mRNA Cap-Binding complex (CBC)
